Dimethylallyl diphosphate biosynthesis in Cylindrospermum stagnale PCC 7417

Class: Isoprenoid biosynthesis. Proteins placed by automatic annotation (unreviewed entries).

Sub-pathway: dimethylallyl diphosphate from (2E)-4-hydroxy-3-methylbutenyl diphosphate
Step 1 of 1: 4-hydroxy-3-methylbut-2-enyl diphosphate reductase (EC 1.17.7.4). Genes: ispH (Cylst_0576, K9WSX7)
  dimethylallyl diphosphate + 2 oxidized [2Fe-2S]-[ferredoxin] + H2O = (2E)-4-hydroxy-3-methylbut-2-enyl diphosphate + 2 reduced [2Fe-2S]-[ferredoxin] + 2 H(+) [RHEA:24825]
  isopentenyl diphosphate + 2 oxidized [2Fe-2S]-[ferredoxin] + H2O = (2E)-4-hydroxy-3-methylbut-2-enyl diphosphate + 2 reduced [2Fe-2S]-[ferredoxin] + 2 H(+) [RHEA:24488]
